# Glycolysis / Gluconeogenesis - Treponema brennaborense
KEGG pathway tbe00010
Organism: Treponema brennaborense (Prokaryotes > Bacteria > Spirochaetota > Treponema)
Projected from a reference pathway through KEGG orthologs, so not all of it need apply to this organism.
Only part of this genome's gene assignments is listed here.
Class: Metabolism > Carbohydrate metabolism

Glycolysis is the process of converting glucose into pyruvate and generating small amounts of ATP (energy) and NADH (reducing power). It is a central pathway that produces important precursor metabolites: six-carbon compounds of glucose-6P and fructose-6P and three-carbon compounds of glycerone-P, glyceraldehyde-3P, glycerate-3P, phosphoenolpyruvate, and pyruvate. Acetyl-CoA, another important precursor metabolite, is produced by oxidative decarboxylation of pyruvate. When the enzyme genes of this pathway are examined in completely sequenced genomes, the reaction steps of three-carbon compounds from glycerone-P to pyruvate form a conserved core module, which is found in almost all organisms and which sometimes contains operon structures in bacterial genomes. Gluconeogenesis is a synthesis pathway of glucose from noncarbohydrate precursors. It is essentially a reversal of glycolysis with minor variations of alternative paths.

Glycolysis (Embden-Meyerhof pathway), glucose => pyruvate (module M00001, complete in this genome):
1) alpha-D-Glucose => alpha-D-Glucose 6-phosphate. ATP + alpha-D-Glucose <=> ADP + alpha-D-Glucose 6-phosphate (R01786, EC 2.7.1.1, 2.7.1.2). Catalysed by hexokinase: Trebr_1135; glucokinase: Trebr_2545.
2) alpha-D-Glucose 6-phosphate <=> D-Fructose 6-phosphate (R13199, EC 5.3.1.9). Catalysed by glucose-6-phosphate isomerase: Trebr_1819.
3) D-Fructose 6-phosphate => D-Fructose 1,6-bisphosphate. ATP + D-Fructose 6-phosphate <=> ADP + D-Fructose 1,6-bisphosphate (R00756, EC 2.7.1.11). Catalysed by 6-phosphofructokinase 1: Trebr_0487; ATP-dependent phosphofructokinase / diphosphate-dependent phosphofructokinase: Trebr_2388, Trebr_2519.
4) D-Fructose 1,6-bisphosphate <=> Glycerone phosphate + D-Glyceraldehyde 3-phosphate (R01068, EC 4.1.2.13). Catalysed by fructose-bisphosphate aldolase, class II: Trebr_0942.
5) Glycerone phosphate <=> D-Glyceraldehyde 3-phosphate. D-Glyceraldehyde 3-phosphate <=> Glycerone phosphate (R01015, EC 5.3.1.1). Catalysed by triosephosphate isomerase (TIM): Trebr_1707.
6) D-Glyceraldehyde 3-phosphate <=> 3-Phospho-D-glyceroyl phosphate. Reaction R01061 or R01063.
7) 3-Phospho-D-glyceroyl phosphate <=> 3-Phospho-D-glycerate. Reaction R01512.
8) 3-Phospho-D-glycerate <=> 2-Phospho-D-glycerate. 2-Phospho-D-glycerate <=> 3-Phospho-D-glycerate (R01518, EC 5.4.2.12). Catalysed by 2,3-bisphosphoglycerate-independent phosphoglycerate mutase: Trebr_1928.
9) 2-Phospho-D-glycerate <=> Phosphoenolpyruvate. 2-Phospho-D-glycerate <=> Phosphoenolpyruvate + H2O (R00658, EC 4.2.1.11). Catalysed by enolase 1/2/3: Trebr_0478.
10) Phosphoenolpyruvate => Pyruvate. Reaction R00200.

Gluconeogenesis, oxaloacetate => fructose-6P (module M00003, partly present):
1) Oxaloacetate => Phosphoenolpyruvate. GTP + Oxaloacetate <=> GDP + Phosphoenolpyruvate + CO2 (R00431, EC 4.1.1.32). Catalysed by phosphoenolpyruvate carboxykinase (GTP): Trebr_2102. Alternatively: ITP + Oxaloacetate <=> IDP + Phosphoenolpyruvate + CO2 (R00726, EC 4.1.1.32). Catalysed by phosphoenolpyruvate carboxykinase (GTP): Trebr_2102.
2) Phosphoenolpyruvate <=> 2-Phospho-D-glycerate. Reaction R00658 (Trebr_0478), as in step 9 of module M00001.
3) 2-Phospho-D-glycerate <=> 3-Phospho-D-glycerate. Reaction R01518 (Trebr_1928), as in step 8 of module M00001.
4) 3-Phospho-D-glycerate <=> 3-Phospho-D-glyceroyl phosphate. Reaction R01512.
5) 3-Phospho-D-glyceroyl phosphate <=> D-Glyceraldehyde 3-phosphate. Reaction R01061 or R01063.
6) D-Glyceraldehyde 3-phosphate <=> Glycerone phosphate. Reaction R01015 (Trebr_1707), as in step 5 of module M00001.
7) Glycerone phosphate + D-Glyceraldehyde 3-phosphate <=> D-Fructose 1,6-bisphosphate. Reaction R01068 (Trebr_0942), as in step 4 of module M00001.
8) D-Fructose 1,6-bisphosphate => D-Fructose 6-phosphate. Reaction R00762.

Further reactions:
- Pyruvate <=> Acetyl-CoA. 2 Reduced ferredoxin + Acetyl-CoA + CO2 + 2 H+ <=> 2 Oxidized ferredoxin + Pyruvate + CoA (R01196, EC 1.2.7.1). Catalysed by pyruvate-ferredoxin/flavodoxin oxidoreductase: Trebr_2370.
- beta-D-Glucose => beta-D-Glucose 6-phosphate. ATP + beta-D-Glucose <=> ADP + beta-D-Glucose 6-phosphate (R01600, EC 2.7.1.1, 2.7.1.2). Catalysed by hexokinase: Trebr_1135; glucokinase: Trebr_2545.
- alpha-D-Glucose 6-phosphate <=> beta-D-Glucose 6-phosphate (R02739, EC 5.3.1.9). Catalysed by glucose-6-phosphate isomerase: Trebr_1819.
- alpha-D-Glucose 6-phosphate <=> beta-D-Fructose 6-phosphate (R02740, EC 5.3.1.9). Catalysed by glucose-6-phosphate isomerase: Trebr_1819.
- D-Fructose 6-phosphate <=> D-Fructose 1,6-bisphosphate. Diphosphate + D-Fructose 6-phosphate <=> Orthophosphate + D-Fructose 1,6-bisphosphate (R00764, EC 2.7.1.90). Catalysed by diphosphate-dependent phosphofructokinase: Trebr_1112; ATP-dependent phosphofructokinase / diphosphate-dependent phosphofructokinase: Trebr_2388, Trebr_2519.
- Pyruvate <=> Phosphoenolpyruvate. ATP + Pyruvate + Orthophosphate <=> AMP + Phosphoenolpyruvate + Diphosphate (R00206, EC 2.7.9.1). Catalysed by pyruvate, orthophosphate dikinase: Trebr_1401.
- Acetate => Acetyl-CoA. ATP + Acetate + CoA <=> AMP + Diphosphate + Acetyl-CoA (R00235, EC 6.2.1.1). Catalysed by acetyl-CoA synthetase: Trebr_2154.
- Acetaldehyde <=> Acetate. Acetaldehyde + NAD+ + H2O <=> Acetate + NADH + H+ (R00710, EC 1.2.1.3). Catalysed by aldehyde dehydrogenase (NAD+): Trebr_2411.
- (S)-Lactate <=> Pyruvate. (S)-Lactate + NAD+ <=> Pyruvate + NADH + H+ (R00703, EC 1.1.1.27). Catalysed by L-lactate dehydrogenase: Trebr_0251, Trebr_2038.
- D-Glucose 1-phosphate <=> alpha-D-Glucose 6-phosphate (R00959, EC 5.4.2.2). Catalysed by phosphoglucomutase: Trebr_1592, Trebr_1942.
- Salicin 6-phosphate => beta-D-Glucose 6-phosphate. Salicin 6-phosphate + H2O <=> Salicyl alcohol + beta-D-Glucose 6-phosphate (R05134, EC 3.2.1.86). Catalysed by 6-phospho-beta-glucosidase: Trebr_0241.
- Arbutin 6-phosphate => beta-D-Glucose 6-phosphate. Arbutin 6-phosphate + H2O <=> Hydroquinone + beta-D-Glucose 6-phosphate (R05133, EC 3.2.1.86). Catalysed by 6-phospho-beta-glucosidase: Trebr_0241.

Modules complete in this genome:
- Glycolysis, core module involving three-carbon compounds (M00002)
- Glycolysis (Embden-Meyerhof pathway), glucose => pyruvate (M00001)
- Pyruvate oxidation, pyruvate => acetyl-CoA (M00307)
